Protein biosynthesis > mRNA quality control > NGD No-Go Decay > DOM34-HBS1 aberrant mRNA detection complex > GTPase component HBS1/SPL33/SKI7
Carpinus fangiana, MapMan bin assignment (PLAZA 5.0)

Identifier: 17.3.3.1.2
Parent bin: Protein biosynthesis > mRNA quality control > NGD No-Go Decay > DOM34-HBS1 aberrant mRNA detection complex

Genes assigned to this bin (1):
- Cfa013259
